Lysine biosynthesis in Tatumella citrea DSM 13699

Genome GCF_002163585.1 (Gammaproteobacteria); 10 of 12 orthologous groups present.

- MetL1, Aspartate kinase (COG0527; EC 2.7.2.4): A7K98_RS16620 (WP_087489561.1, 820 aa), A7K98_RS18355 (WP_087489860.1, 451 aa), A7K98_RS20005 (WP_087490113.1, 811 aa)
- Asd, Aspartate-semialdehyde dehydrogenase (COG0136; EC 1.2.1.11): A7K98_RS00250 (WP_087486773.1, 369 aa), A7K98_RS13915 (WP_087489103.1, 335 aa)
- DapA, 4-hydroxy-tetrahydrodipicolinate synthase (COG0329; EC 4.3.3.7): A7K98_RS02035 (WP_087487056.1, 307 aa), A7K98_RS02325 (WP_087487110.1, 311 aa), A7K98_RS03710 (WP_087487359.1, 315 aa), A7K98_RS14660 (WP_087489235.1, 292 aa), A7K98_RS18080 (WP_087489813.1, 297 aa), A7K98_RS19615 (WP_087490048.1, 313 aa)
- DapB, 4-hydroxy-tetrahydrodipicolinate reductase (COG0289; EC 1.17.1.8): A7K98_RS16535 (WP_087489547.1, 271 aa)
- DapD, Tetrahydrodipicolinate N-succinyltransferase (COG2171; EC 2.3.1.117): A7K98_RS16065 (WP_087489460.1, 274 aa)
- AbgB, N-acetyldiaminopimelate deacetylase (COG1473; EC 3.5.1.47): A7K98_RS04070 (WP_198361142.1, 418 aa), A7K98_RS09220 (WP_087488287.1, 391 aa), A7K98_RS13950 (WP_087489110.1, 389 aa), A7K98_RS16880 (WP_087489606.1, 385 aa), A7K98_RS18415 (WP_232461563.1, 390 aa), A7K98_RS19420 (WP_087490018.1, 368 aa)
- DapF, Diaminopimelate epimerase (COG0253; EC 5.1.1.7): A7K98_RS18865 (WP_087489929.1, 274 aa)
- LysA, Diaminopimelate decarboxylase (COG0019; EC 4.1.1.20): A7K98_RS04450 (WP_087487490.1, 421 aa)
- ARO8, 2-aminoadipate aminotransferase (COG1167; EC 2.6.1.39): A7K98_RS03145 (WP_087490338.1, 444 aa), A7K98_RS03445 (WP_087493470.1, 465 aa), A7K98_RS03910 (WP_087490349.1, 470 aa), A7K98_RS04735 (WP_087487538.1, 463 aa), A7K98_RS08315 (WP_087488129.1, 481 aa), A7K98_RS12435 (WP_087488850.1, 466 aa), A7K98_RS13940 (WP_232461543.1, 474 aa), A7K98_RS16965 (WP_087489620.1, 509 aa), A7K98_RS19490 (WP_087490029.1, 475 aa), A7K98_RS19560 (WP_087490039.1, 433 aa)
- LysX, LysW-2-aminoadipate ligase (COG0189; EC 6.3.2.43): A7K98_RS03995 (WP_087487408.1, 315 aa)
Not found in this genome: Lys2b (COG3320), Saccharopine reductase (COG1748)
